MapMan bin: Enzyme classification > EC_3 hydrolases > EC_3.4 hydrolase acting on peptide bond (peptidase)
Species: Aquilegia oxysepala
Database: MapMan bin assignment (PLAZA 5.0)
Identifier: 50.3.4
Parent bin: Enzyme classification > EC_3 hydrolases

Genes assigned to this bin (22):
Aqoxy6G02129, Aqoxy5G03560, Aqoxy3G02801, Aqoxy2G03364, Aqoxy6G01231, Aqoxy6G00570, Aqoxy517s002, Aqoxy7G02860, Aqoxy4G01355, Aqoxy4G02345, Aqoxy5G01691, Aqoxy2G00412, Aqoxy6G01230, Aqoxy7G01562, Aqoxy4G00326, Aqoxy5G00365, Aqoxy5G02378, Aqoxy1G02215, Aqoxy6G01872, Aqoxy2G01160, Aqoxy5G03640, Aqoxy46s002
